A KEGG organism pathway
Organism: Anoxybacter fermentans (Prokaryotes > Bacteria > Clostridia > Anoxybacter)
Genes are placed on KEGG's reference pathway by orthology. The organism may not use every step.
Only part of this genome's gene assignments is listed here.

[Reactions]
- [Protein]-S8-aminomethyldihydrolipoyllysine + Tetrahydrofolate <=> Dihydrolipoylprotein + 5,10-Methylenetetrahydrofolate + Ammonia (R04125, EC 2.1.2.10). Catalysed by glycine cleavage system T protein (aminomethyltransferase): BBF96_05580.
- [Glycine cleavage system H]-N6-octanoyl-L-lysine <=> Dihydrolipoylprotein (R12691). Catalysed by lipoyl synthase: BBF96_05560.

Name of this pathway: Lipoic acid metabolism - Anoxybacter fermentans
KEGG pathway aft00785
Class: Metabolism > Metabolism of cofactors and vitamins
